Sulfur metabolism - Sphingobium sp. TKS
KEGG pathway spht00920
Organism: Sphingobium sp. TKS (Prokaryotes > Bacteria > Alphaproteobacteria > Sphingobium)
Derived from the reference map by orthology, which does not show that the pathway is active here.
Class: Metabolism > Energy metabolism

[Assimilatory sulfate reduction, sulfate => H2S (module M00176, complete in this genome)]
Step 1: Sulfate <=> Adenylyl sulfate. ATP + Sulfate <=> Diphosphate + Adenylyl sulfate (R00529, EC 2.7.7.4). Catalysed by bifunctional enzyme CysN/CysC: K426_22194, K426_24339; sulfate adenylyltransferase subunit 2: K426_22199, K426_24334.
Step 2: Adenylyl sulfate => 3'-Phosphoadenylyl sulfate. ATP + Adenylyl sulfate <=> ADP + 3'-Phosphoadenylyl sulfate (R00509, EC 2.7.1.25). Catalysed by bifunctional enzyme CysN/CysC: K426_22194, K426_24339.
Step 3: 3'-Phosphoadenylyl sulfate => Sulfite. Thioredoxin + 3'-Phosphoadenylyl sulfate <=> Thioredoxin disulfide + Sulfite + Adenosine 3',5'-bisphosphate (R02021, EC 1.8.4.8). Catalysed by phosphoadenosine phosphosulfate reductase: K426_08620.
Step 4: Sulfite <=> Hydrogen sulfide. Hydrogen sulfide + 3 NADP+ + 3 H2O <=> Sulfite + 3 NADPH + 3 H+ (R00858, EC 1.8.1.2). Catalysed by sulfite reductase (NADPH) flavoprotein alpha-component: K426_02970, K426_10590, K426_28395; sulfite reductase (NADPH) hemoprotein beta-component: K426_02965, K426_08630, K426_10595.

[Cysteine biosynthesis, serine => cysteine (module M00021, complete in this genome)]
Step 1: L-Serine => O-Acetyl-L-serine. L-Serine + Acetyl-CoA <=> O-Acetyl-L-serine + CoA (R00586, EC 2.3.1.30). Catalysed by serine O-acetyltransferase: K426_14315, K426_15030, K426_21199.
Step 2: O-Acetyl-L-serine + Hydrogen sulfide => L-Cysteine. O-Acetyl-L-serine + Hydrogen sulfide <=> L-Cysteine + Acetate (R00897, EC 2.5.1.47). Catalysed by cysteine synthase: K426_01290, K426_16660, K426_17585.

[Dimethylsulfoniopropionate (DMSP) degradation, demethylation pathway, DMSP => methanethiol (module M00990, partly present)]
Step 1: S,S-Dimethyl-beta-propiothetin => 3-(Methylthio)propanoate. Reaction R10333. No gene is listed for this step.
Step 2: 3-(Methylthio)propanoate => 3-(Methylthio)propanoyl-CoA. ATP + 3-(Methylthio)propanoate + CoA <=> AMP + Diphosphate + 3-(Methylthio)propanoyl-CoA (R10820, EC 6.2.1.44). Catalysed by 3-(methylthio)propionyl---CoA ligase: K426_17075.
Step 3: 3-(Methylthio)propanoyl-CoA => 3-(Methylthio)acryloyl-CoA. 3-(Methylthio)propanoyl-CoA + Acceptor <=> 3-(Methylthio)acryloyl-CoA + Reduced acceptor (R11130, EC 1.3.99.41). Catalysed by 3-(methylsulfanyl)propanoyl-CoA dehydrogenase: K426_17660, K426_23109.
Step 4: 3-(Methylthio)acryloyl-CoA => Methanethiol + Acetaldehyde. Reaction R10936. No gene is listed for this step.

[Further reactions]
3'-Phosphoadenylyl sulfate => Adenylyl sulfate. 3'-Phosphoadenylyl sulfate + H2O <=> Adenylyl sulfate + Orthophosphate (R00508, EC 3.1.3.7). Catalysed by 3'(2'), 5'-bisphosphate nucleotidase: K426_22189, K426_24344.
Sulfite => Sulfate. Sulfite + H2O + 2 Ferricytochrome c <=> Sulfate + 2 Ferrocytochrome c + 2 H+ (R00528, EC 1.8.2.1). Catalysed by sulfite dehydrogenase (cytochrome) subunit A: K426_21194.
O-Succinyl-L-homoserine + Hydrogen sulfide => Succinate + L-Homocysteine. O-Succinyl-L-homoserine + Hydrogen sulfide <=> L-Homocysteine + Succinate (R01288, EC 2.5.1.48, 2.5.1.-). Catalysed by cystathionine gamma-synthase: K426_02960, K426_10600; O-succinylhomoserine sulfhydrylase: K426_09410.
Thiosulfate => Sulfite. Thiosulfate + Cyanide ion <=> Sulfite + Thiocyanate (R01931, EC 2.8.1.1). Catalysed by thiosulfate/3-mercaptopyruvate sulfurtransferase: K426_04005.
L-Homoserine => O-Succinyl-L-homoserine. Succinyl-CoA + L-Homoserine <=> CoA + O-Succinyl-L-homoserine (R01777, EC 2.3.1.46). Catalysed by homoserine O-acetyltransferase/O-succinyltransferase: metX (K426_00520); homoserine O-succinyltransferase/O-acetyltransferase: K426_08875.
Alkanesulfonate => Sulfite. Alkanesulfonate + Reduced FMN + Oxygen <=> Aldehyde + FMN + Sulfite + H2O (R07210, EC 1.14.14.5). Catalysed by FMN reductase: K426_23959; alkanesulfonate monooxygenase: K426_24849.
Methanesulfonic acid => Sulfite. Methanesulfonic acid + Reduced FMN + Oxygen <=> FMN + Sulfite + H2O + Formaldehyde (R10206, EC 1.14.14.34, 1.14.14.5). Catalysed by FMN reductase: K426_23959; alkanesulfonate monooxygenase: K426_24849.

[Other genes on the map]
K426_21649: ABC nitrate/sulfonate/bicarbonate family transporter, periplasmic ligand binding protein [K15553]
K426_21834: aliphatic sulfonates ABC transporter substrate-binding protein [K15553]
K426_24844: aliphatic sulfonates ABC transporter substrate-binding protein [K15553]
K426_24889: ABC transporter periplasmic protein [K15553]
K426_24869: ABC-type transport system permease component [K15554]
K426_24864: ABC-type transport system ATPase component [K15555; EC 7.6.2.14]

[Modules complete in this genome]
Cysteine biosynthesis, serine => cysteine (M00021)
Assimilatory sulfate reduction, sulfate => H2S (M00176)
